D-alanine biosynthesis in Sinobaca qinghaiensis

Class: Amino-acid biosynthesis. Proteins placed by automatic annotation (unreviewed entries).

Sub-pathway: D-alanine from L-alanine
Step 1 of 1: alanine racemase (EC 5.1.1.1). Genes: ATL39_1501 (A0A419V3Z1)
  L-alanine = D-alanine [RHEA:20249]
